Protein lipoylation via endogenous pathway in Melampsora larici-populina 98AG31

Class: Protein modification. Proteins placed by automatic annotation (unreviewed entries).

Sub-pathway: protein N(6)-(lipoyl)lysine from octanoyl-[acyl-carrier-protein]
Step 2 of 2: lipoyl synthase (EC 2.8.1.8). Genes: MELLADRAFT_72050 (F4RP84)
  [[Fe-S] cluster scaffold protein carrying a second [4Fe-4S](2+) cluster] + N(6)-octanoyl-L-lysyl-[protein] + 2 oxidized [2Fe-2S]-[ferredoxin] + 2 S-adenosyl-L-methionine + 4 H(+) = [[Fe-S] cluster scaffold protein] + N(6)-[(R)-dihydrolipoyl]-L-lysyl-[protein] + 4 Fe(3+) + 2 hydrogen sulfide + 2 5'-deoxyadenosine + 2 L-methionine + 2 reduced [2Fe-2S]-[ferredoxin] [RHEA:16585]

Not placed at a step:
Other members. Genes: MELLADRAFT_109757 (F4RXI0)
